One subsystem of EMBL GEMs Lactobacillus kimchiensis DSM 24716, a genome-scale metabolic model of Lactobacillus kimchiensis DSM 24716: 8 reactions and 6 genes.
The model file names no subsystems; reactions are grouped by the subsystem or pathway that their identifiers have in BiGG, VMH, KEGG or MetaCyc, so a group may be only a fragment of its pathway.

1. Deoxycytidine kinase, EC 2.7.1.145, 2.7.1.213, 2.7.1.74
   ATP + Deoxycytidine → ADP + DCMP + H+  (cytosol)
   Genes: WP_057881746.1

2. NAD kinase  GTP, EC 2.7.1.23
   GTP + Nicotinamide adenine dinucleotide → GDP + H+ + Nicotinamide adenine dinucleotide phosphate  (cytosol)
   Genes: WP_057880541.1

3. NAD kinase  dATP, EC 2.7.1.23
   DATP + Nicotinamide adenine dinucleotide → DADP + H+ + Nicotinamide adenine dinucleotide phosphate  (cytosol)
   Genes: WP_057880541.1

4. NAD kinase  dGTP, EC 2.7.1.23
   DGTP + Nicotinamide adenine dinucleotide → DGDP + H+ + Nicotinamide adenine dinucleotide phosphate  (cytosol)
   Genes: WP_057880541.1

5. NAD kinase  dCTP, EC 2.7.1.23
   DCTP + Nicotinamide adenine dinucleotide → DCDP + H+ + Nicotinamide adenine dinucleotide phosphate  (cytosol)
   Genes: WP_057880541.1

6. NAD kinase  dTTP, EC 2.7.1.23
   DTTP + Nicotinamide adenine dinucleotide → DTDP + H+ + Nicotinamide adenine dinucleotide phosphate  (cytosol)
   Genes: WP_057880541.1

7. Phosphoribosylformylglycinamidine synthase, EC 6.3.5.3
   ATP + N2-Formyl-N1-(5-phospho-D-ribosyl)glycinamide + L-Glutamine + H2O → ADP + 2-(Formamido)-N1-(5-phospho-D-ribosyl)acetamidine + L-Glutamate + 2 H+ + Phosphate  (cytosol)
   Genes: WP_057879695.1 and WP_057879696.1 and WP_057879697.1

8. Phosphoribosylaminoimidazole synthetase, EC 6.3.3.1
   ATP + 2-(Formamido)-N1-(5-phospho-D-ribosyl)acetamidine → ADP + 5-amino-1-(5-phospho-D-ribosyl)imidazole + H+ + Phosphate  (cytosol)
   Genes: WP_057879693.1

Subsystem: Nucleotides and nucleic acids